Organism: Streptomyces coelicolor A3 2 CFB NBC 0001, genome GCF_008931305.1 (Actinomycetota); 9 of 13 orthologous groups of one pathway present.

- PanB, Ketopantoate hydroxymethyltransferase (COG0413; EC 2.1.2.11): FQ762_RS11525 (WP_003976556.1, 291 aa)
- PanE, Ketopantoate reductase (COG1893; EC 1.1.1.169): FQ762_RS02270 (WP_011027134.1, 309 aa), FQ762_RS33890 (WP_011031008.1, 323 aa)
- PanD, Aspartate 1-decarboxylase (COG0853; EC 4.1.1.11): FQ762_RS04905 (WP_011027487.1, 139 aa)
- GadA, Aspartate 1-decarboxylase (COG0076; EC 4.1.1.11): FQ762_RS10305 (WP_011028098.1, 452 aa), FQ762_RS14260 (WP_011028583.1, 480 aa), FQ762_RS17610 (WP_011028961.1, 475 aa)
- PanC, Pantothenate synthetase (pantoate--beta-alanine ligase, AMP-forming) (COG0414; EC 6.3.2.1): FQ762_RS17435 (WP_003975450.1, 337 aa)
- CoaA, Pantothenate kinase (COG1072; EC 2.7.1.33): FQ762_RS03590 (WP_011027317.1, 229 aa), FQ762_RS24525 (WP_003974235.1, 329 aa)
- CoaBC, Phosphopantothenoylcysteine synthetase (COG0452; EC 4.1.1.36;EC 6.3.2.5): FQ762_RS03825 (WP_011027345.1, 185 aa), FQ762_RS07465 (WP_161269992.1, 400 aa)
- CoaD, Phosphopantetheine adenylyltransferase (COG0669; EC 2.7.7.3): FQ762_RS28800 (WP_003973426.1, 159 aa)
- CoaE, Dephospho-CoA kinase (COG0237; EC 2.7.1.24): FQ762_RS10180 (WP_003976822.1, 200 aa)
Not found in this genome: aPPS (COG1701), PanK (COG5146), PoK (COG1829), CAB4 (COG1019)

Pathway or system: Pantothenate/CoA biosynthesis.
